Pyruvate metabolism - Mycoplasmopsis bovis Hubei-1
KEGG pathway mbh00620
Organism: Mycoplasmopsis bovis Hubei-1 (Prokaryotes > Bacteria > Mycoplasmatota > Mycoplasmopsis)
The steps and any description are KEGG's general ones. This genome's genes are matched to them by orthology.
Class: Metabolism > Carbohydrate metabolism

Pyruvate oxidation, pyruvate => acetyl-CoA (module M00307, complete in this genome):
1) Pyruvate + Thiamin diphosphate => 2-(alpha-Hydroxyethyl)thiamine diphosphate. Pyruvate + Thiamin diphosphate <=> 2-(alpha-Hydroxyethyl)thiamine diphosphate + CO2 (R00014, EC 1.2.4.1). Catalysed by pyruvate dehydrogenase E1 component subunit alpha: pdhA (MMB_0096); pyruvate dehydrogenase E1 component subunit beta: pdhB (MMB_0097).
2) 2-(alpha-Hydroxyethyl)thiamine diphosphate + Enzyme N6-(lipoyl)lysine <=> [Dihydrolipoyllysine-residue acetyltransferase] S-acetyldihydrolipoyllysine + Thiamin diphosphate (R03270, EC 1.2.4.1). Catalysed by pyruvate dehydrogenase E1 component subunit alpha: pdhA; pyruvate dehydrogenase E1 component subunit beta: pdhB.
3) [Dihydrolipoyllysine-residue acetyltransferase] S-acetyldihydrolipoyllysine <=> Acetyl-CoA + Enzyme N6-(dihydrolipoyl)lysine. Acetyl-CoA + Enzyme N6-(dihydrolipoyl)lysine <=> CoA + [Dihydrolipoyllysine-residue acetyltransferase] S-acetyldihydrolipoyllysine (R02569, EC 2.3.1.12). Catalysed by pyruvate dehydrogenase E2 component (dihydrolipoyllysine-residue acetyltransferase): pdhC (MMB_0099).
  Alternative to steps 1-3: Pyruvate => Acetyl-CoA. Pyruvate + CoA + NAD+ <=> Acetyl-CoA + CO2 + NADH + H+ (R00209, EC 1.2.1.104). Catalysed by pyruvate dehydrogenase E1 component subunit alpha: pdhA; pyruvate dehydrogenase E1 component subunit beta: pdhB; dihydrolipoyl dehydrogenase: pdhD (MMB_0100); pyruvate dehydrogenase E2 component (dihydrolipoyllysine-residue acetyltransferase): pdhC.
4) Enzyme N6-(dihydrolipoyl)lysine <=> Enzyme N6-(lipoyl)lysine. Enzyme N6-(dihydrolipoyl)lysine + NAD+ <=> Enzyme N6-(lipoyl)lysine + NADH + H+ (R07618, EC 1.8.1.4). Catalysed by dihydrolipoyl dehydrogenase: pdhD.

Phosphate acetyltransferase-acetate kinase pathway, acetyl-CoA => acetate (module M00579, complete in this genome):
1) Acetyl-CoA <=> Acetyl phosphate. Acetyl-CoA + Orthophosphate <=> CoA + Acetyl phosphate (R00230, EC 2.3.1.8). Catalysed by phosphate acetyltransferase: eutD (MMB_0142), pta (MMB_0528).
2) Acetyl phosphate <=> Acetate. ATP + Acetate <=> ADP + Acetyl phosphate (R00315, EC 2.7.2.1). Catalysed by acetate kinase: ackA (MMB_0143), MMB_0529.

Further reactions:
  Phosphoenolpyruvate => Pyruvate. ATP + Pyruvate <=> ADP + Phosphoenolpyruvate (R00200, EC 2.7.1.40). Catalysed by pyruvate kinase: pyk (MMB_0147).
  Phosphoenolpyruvate => Pyruvate. Nucleoside triphosphate + Pyruvate <=> NDP + Phosphoenolpyruvate (R02320, EC 2.7.1.40). Catalysed by pyruvate kinase: pyk.
  (S)-Lactate <=> Pyruvate. (S)-Lactate + NAD+ <=> Pyruvate + NADH + H+ (R00703, EC 1.1.1.27). Catalysed by L-lactate dehydrogenase: ldh (MMB_0526).
  Ethanol <=> Acetaldehyde. Ethanol + NAD+ <=> Acetaldehyde + NADH + H+ (R00754, EC 1.1.1.1). Catalysed by alcohol dehydrogenase, propanol-preferring: adhT1 (MMB_0315), adhT2 (MMB_0330).

Modules complete in this genome:
  Phosphate acetyltransferase-acetate kinase pathway, acetyl-CoA => acetate (M00579)
  Pyruvate oxidation, pyruvate => acetyl-CoA (M00307)
